Organism: Stappia indica. Proteins placed by automatic annotation (unreviewed entries).

Member: glutathione gamma-glutamate hydrolase (EC 3.4.19.13); gamma-glutamyltransferase (EC 2.3.2.2). Genes: SAMN05421512_103247 (A0A285S1L0)
  glutathione + H2O = L-cysteinylglycine + L-glutamate [RHEA:28807]
  an N-terminal (5-L-glutamyl)-[peptide] + an alpha-amino acid = 5-L-glutamyl amino acid + an N-terminal L-alpha-aminoacyl-[peptide] [RHEA:23904]
  an S-substituted glutathione + H2O = an S-substituted L-cysteinylglycine + L-glutamate [RHEA:59468]

Pathway: glutathione metabolism (sulfur metabolism) in Stappia indica.
